# Coenzyme metabolism > prenylquinone biosynthesis > plastoquinone biosynthesis > homogentisate solanesyltransferase (HST)

Organism: Quercus lobata
Source: MapMan bin assignment (PLAZA 5.0)

Genes assigned to this bin (1):
- LOC115953720 (homogentisate prenyltransferase)

Identifier: 7.8.4.1
Parent bin: Coenzyme metabolism > prenylquinone biosynthesis > plastoquinone biosynthesis
